Peptidoglycan recycling in Pasteurella testudinis DSM 23072

Class: Cell wall biogenesis. Proteins placed by automatic annotation (unreviewed entries).

Member: N-acetylmuramic acid 6-phosphate etherase (EC 4.2.1.126). Genes: murQ (SAMN05660772_01471, A0A1W1VA37)
  N-acetyl-D-muramate 6-phosphate + H2O = N-acetyl-D-glucosamine 6-phosphate + (R)-lactate [RHEA:26410]
Member: UDP-N-acetylmuramate L-alanyl-gamma-D-glutamyl-meso-2,6-diaminoheptanedioate ligase (EC 6.3.2.45). Genes: mpl (SAMN05660772_02503, A0A1W1UWN9)
  UDP-N-acetyl-alpha-D-muramate + L-alanyl-gamma-D-glutamyl-meso-2,6-diaminopimelate + ATP = UDP-N-acetyl-alpha-D-muramoyl-L-alanyl-gamma-D-glutamyl-meso-2,6-diaminopimelate + ADP + phosphate + H(+) [RHEA:29563]
Other members. Genes: nagZ (SAMN05660772_02378, A0A1W1UUY6)
